# Sulfur relay system - Scleropages formosus (Asian bonytongue)
KEGG pathway sfm04122
Organism: Scleropages formosus (Asian bonytongue) (Eukaryotes > Animals > Fishes > other Teleostei)
Projected from a reference pathway through KEGG orthologs, so not all of it need apply to this organism.
Class: Genetic Information Processing > Folding, sorting and degradation

Interactions and regulation (reference wiring, genes placed by orthology)
- Key: -> activation, -| inhibition, => induced expression, =| repressed expression, --- binding, -+- dissociation, ..> indirect effect, -/- lost interaction, ... state change.
- nfs1 -> mpst/108930672 [TST]
- mpst/108930672 [TST] -> mocs3
- ctu1 -> ctu2
- nfs1 -> mocs3
- urm1 -> mocs3
- 108925019 [MOCS2B] --- mocs3; mocs2

Genes
- mpst (108928800): 3-mercaptopyruvate sulfurtransferase-like [K01011; EC 2.8.1.1, 2.8.1.2]
- 108930672: 3-mercaptopyruvate sulfurtransferase-like [K01011; EC 2.8.1.1, 2.8.1.2]
- 108925019: molybdopterin synthase catalytic subunit [K03635; EC 2.8.1.12]
- nfs1 (108936335): cysteine desulfurase, mitochondrial [K04487; EC 2.8.1.7]
- mocs3 (108922893): adenylyltransferase and sulfurtransferase MOCS3 [K11996; EC 2.7.7.80, 2.8.1.11]
- urm1 (108932782): ubiquitin-related modifier 1 isoform X1 [K12161]
- ctu1 (108921895): cytoplasmic tRNA 2-thiolation protein 1 [K14168; EC 2.7.7.-]
- ctu2 (108934576): cytoplasmic tRNA 2-thiolation protein 2 [K14169]
- mocs2 (108925020): molybdopterin synthase sulfur carrier subunit [K21232]
